One subsystem of EMBL GEMs Vibrio toranzoniae CECT 7225, a genome-scale metabolic model of Vibrio toranzoniae CECT 7225: 7 reactions and 11 genes.
The model file names no subsystems; reactions are grouped by the subsystem or pathway that their identifiers have in BiGG, VMH, KEGG or MetaCyc, so a group may be only a fragment of its pathway.

reaction | equation | compartment | EC | gene rule | PMID
Isocitrate lyase | Isocitrate -> Glyoxylate + Succinate | cytosol | 4.1.3.1 | OCU50_RS19375 | -
Malate synthase | Acetyl-CoA + Glyoxylate + H2O -> CoA + H+ + L-Malate | cytosol | 2.3.3.9 | OCU50_RS19460 or aceB or OCU50_RS19385 | -
Malic enzyme (NAD) | L-Malate + NAD+ -> CO2 + NADH + Pyruvate | cytosol | 1.1.1.39 | OCU50_RS05645 or OCU50_RS13185 | -
Inorganic diphosphatase | H2O + Diphosphate -> H+ + 2 Phosphate | cytosol | 3.6.1.1 | OCU50_RS08825 or WP_060468440.1 or surE | -
Inorganic triphosphatase | H2O + Inorganic triphosphate -> H+ + Phosphate + Diphosphate | cytosol | 3.6.1.25 | WP_060468440.1 or surE | -
Phosphoenolpyruvate carboxylase | CO2 + H2O + Phosphoenolpyruvate -> H+ + Oxaloacetate + Phosphate | cytosol | 4.1.1.31 | WP_060468810.1 | -
Phosphoenolpyruvate carboxykinase | ATP + Oxaloacetate -> ADP + CO2 + Phosphoenolpyruvate | cytosol | 4.1.1.49 | pckA | -

Subsystem: Anaplerotic Reactions